One subsystem of AGORA2 Lachnospiraceae nov ERR1022390, a genome-scale metabolic model of Lachnospiraceae nov ERR1022390, version 2.01: 17 reactions and 14 genes.
Reactions are grouped by the subsystem they have in other AGORA2 strains.

1. S-adenosylhomocysteine nucleosidase reversible, EC 3.2.2.9
   S-Adenosyl-L-homocysteine + H2O ⇌ Adenine + S-Ribosyl-L-homocysteine  (cytoplasm)
   Genes: ERR1022390.contigs.RAST.CDS.1669 and ERR1022390.contigs.RAST.CDS.1669
   MetaNetX MNXR579

2. S-ribosylhomocysteine cleavage enzyme, EC 4.4.1.21
   S-Ribosyl-L-homocysteine → 4,5-dihydroxy-2,3-pentanedione + L-homocysteine  (cytoplasm)
   Genes: ERR1022390.contigs.RAST.CDS.3386
   MetaNetX MNXR4623

3. O-Acetyl-L-homoserine acetate-lyase, EC 2.5.1.49
   O-Acetyl-L-homoserine + Reduced thioredoxin + thiosulfate(2-) ⇌ Acetate + H+ + L-homocysteine + Sulfite + Oxidized thioredoxin  (cytoplasm)
   Genes: ERR1022390.contigs.RAST.CDS.695 or ERR1022390.contigs.RAST.CDS.658
   MetaNetX MNXR93985

4. cysteine synthase (Thiosulfate), EC 2.5.1.47
   O-Acetyl-L-serine + Reduced thioredoxin + thiosulfate(2-) ⇌ Acetate + L-cysteine + H+ + Sulfite + Oxidized thioredoxin  (cytoplasm)
   Genes: ERR1022390.contigs.RAST.CDS.694
   MetaNetX MNXR82091

5. Cysteine Desulfhydrase, EC 4.4.1.1
   L-cysteine + H2O → Hydrogen sulfide + Ammonium + Pyruvate  (cytoplasm)
   Genes: ERR1022390.contigs.RAST.CDS.3142 or ERR1022390.contigs.RAST.CDS.3340
   MetaNetX MNXR82085

6. O-acetylhomoserine (thiol)-lyase, EC 2.5.1.49
   O-Acetyl-L-homoserine + Hydrogen sulfide → Acetate + H+ + L-homocysteine  (cytoplasm)
   Genes: ERR1022390.contigs.RAST.CDS.658 or ERR1022390.contigs.RAST.CDS.695
   MetaNetX MNXR30666

7. 5-MethyltetrahydrofolateL-homocysteine S-methyltransferase, EC 2.1.1.13
   5-Methyltetrahydrofolate + L-homocysteine ⇌ H+ + L-methionine + 5,6,7,8-Tetrahydrofolate  (cytoplasm)
   Genes: ERR1022390.contigs.RAST.CDS.3268
   MetaNetX MNXR3495

8. Methionine Adenosyltransferase, EC 2.5.1.6
   ATP + H2O + L-methionine → S-Adenosyl-L-methionine + phosphate + Diphosphate  (cytoplasm)
   Genes: ERR1022390.contigs.RAST.CDS.720
   Rhea 21083; KEGG R00177; MetaNetX MNXR101407

9. cysteine synthase, EC 2.5.1.47
   O-Acetyl-L-serine + Hydrogen sulfide → Acetate + L-cysteine + H+  (cytoplasm)
   Genes: ERR1022390.contigs.RAST.CDS.694
   MetaNetX MNXR30965

10. O-Acetyl-L-homoserine succinate-lyase (adding cysteine), EC 2.5.1.48
   O-Acetyl-L-homoserine + L-cysteine → Acetate + L-cystathionine + H+  (cytoplasm)
   Genes: ERR1022390.contigs.RAST.CDS.3141
   MetaNetX MNXR79604

11. cystathionine b-lyase, EC 4.4.1.8
   L-cystathionine + H2O → L-homocysteine + Ammonium + Pyruvate  (cytoplasm)
   Genes: ERR1022390.contigs.RAST.CDS.3340 or ERR1022390.contigs.RAST.CDS.3142
   MetaNetX MNXR93712

12. O-succinylhomoserine lyase reversible, EC 4.2.99.9
   L-cysteine + O-Succinyl-L-homoserine ⇌ L-cystathionine + H+ + Succinate  (cytoplasm)
   Genes: ERR1022390.contigs.RAST.CDS.3141
   MetaNetX MNXR15065

13. O-succinylhomoserine lyase (H2S), irreversible, EC 4.2.99.9
   Hydrogen sulfide + O-Succinyl-L-homoserine → H+ + L-homocysteine + Succinate  (cytoplasm)
   Genes: ERR1022390.contigs.RAST.CDS.695 or ERR1022390.contigs.RAST.CDS.658
   MetaNetX MNXR32404

14. homoserine O-succinyltransferase, EC 2.3.1.46
   L-homoserine + Succinyl-CoA → CoA + O-Succinyl-L-homoserine  (cytoplasm)
   Genes: ERR1022390.contigs.RAST.CDS.1575
   MetaNetX MNXR3051

15. O-succinylhomoserine lyase (elimination)
   H2O + O-Succinyl-L-homoserine → 2-Oxobutanoate + H+ + Ammonium + Succinate  (cytoplasm)
   Genes: ERR1022390.contigs.RAST.CDS.3141

16. Serine acetyltransferase (EC 2.3.1.30)
   Acetyl-CoA + L-serine → O-Acetyl-L-serine + CoA  (cytoplasm)
   Genes: ERR1022390.contigs.RAST.CDS.96
   MetaNetX MNXR4808

17. L-Serine Ammonia-Lyase Ec:4.3.1.17
   L-serine → Ammonium + Pyruvate  (cytoplasm)
   Genes: ERR1022390.contigs.RAST.CDS.1288 and ERR1022390.contigs.RAST.CDS.1287
   MetaNetX MNXR84190

Genes: ERR1022390.contigs.RAST.CDS.1669, ERR1022390.contigs.RAST.CDS.658, ERR1022390.contigs.RAST.CDS.695, ERR1022390.contigs.RAST.CDS.3142, ERR1022390.contigs.RAST.CDS.3340, ERR1022390.contigs.RAST.CDS.694, ERR1022390.contigs.RAST.CDS.1575, ERR1022390.contigs.RAST.CDS.720, ERR1022390.contigs.RAST.CDS.3141, ERR1022390.contigs.RAST.CDS.3268, ERR1022390.contigs.RAST.CDS.3386, ERR1022390.contigs.RAST.CDS.96, ERR1022390.contigs.RAST.CDS.1288, ERR1022390.contigs.RAST.CDS.1287

Subsystem: Methionine and cysteine metabolism